Steroid degradation - Tepidiforma bonchosmolovskayae
KEGG pathway tbh00984
Organism: Tepidiforma bonchosmolovskayae (Prokaryotes > Bacteria > Chloroflexota > Tepidiforma)
Genes are placed on KEGG's reference pathway by orthology. The organism may not use every step.
Class: Metabolism > Xenobiotics biodegradation and metabolism

## Reactions
  3-[(3aS,4S,5R,7aS)-5-Hydroxy-7a-methyl-1-oxooctahydro-1H-inden-4-yl]-3-oxopropanoyl-CoA => Acetyl-CoA + (3aS,4S,5R,7aS)-5-Hydroxy-7a-methyl-1-oxooctahydro-1H-indene-4-carboxyl-CoA. 3-[(3aS,4S,5R,7aS)-5-Hydroxy-7a-methyl-1-oxooctahydro-1H-inden-4-yl]-3-oxopropanoyl-CoA + CoA <=> (3aS,4S,5R,7aS)-5-Hydroxy-7a-methyl-1-oxooctahydro-1H-indene-4-carboxyl-CoA + Acetyl-CoA (R13479, EC 2.3.1.16). Catalysed by acetyl-CoA acyltransferase: Tbon_02725, Tbon_03890.
  9-Carboxy-6-methyl-3,7-dioxononanoyl-CoA => Acetyl-CoA + 7-Carboxy-4-methyl-5-oxoheptanoyl-CoA. 9-Carboxy-6-methyl-3,7-dioxononanoyl-CoA + CoA <=> 7-Carboxy-4-methyl-5-oxoheptanoyl-CoA + Acetyl-CoA (R13483, EC 2.3.1.16). Catalysed by acetyl-CoA acyltransferase: Tbon_02725, Tbon_03890.
  (2E)-7-Carboxy-4-methyl-5-oxohept-2-enoyl-CoA => 7-Carboxy-3-hydroxy-4-methyl-5-oxoheptanoyl-CoA. (2E)-7-Carboxy-4-methyl-5-oxohept-2-enoyl-CoA + H2O <=> 7-Carboxy-3-hydroxy-4-methyl-5-oxoheptanoyl-CoA (R13485, EC 4.2.1.-). Catalysed by enoyl-CoA hydratase: Tbon_04585.
  3,24-Dioxocholest-4-en-26-oyl-CoA => Propanoyl-CoA + 3-Oxochol-4-en-24-oyl-CoA. 3,24-Dioxocholest-4-en-26-oyl-CoA + CoA <=> 3-Oxochol-4-en-24-oyl-CoA + Propanoyl-CoA (R13467, EC 2.3.1.16). Catalysed by acetyl-CoA acyltransferase: Tbon_02725, Tbon_03890.
  3-Oxochol-4,22-dien-24-oyl-CoA => (22S)-Hydroxy-3-oxochol-4-en-24-oyl-CoA. 3-Oxochol-4,22-dien-24-oyl-CoA + H2O <=> (22S)-Hydroxy-3-oxochol-4-en-24-oyl-CoA (R13469). Catalysed by 3-oxochol-4,22-dien-24-oyl-CoA hydratase (S-form): Tbon_10465.
  3,22-Dioxochol-4-en-24-oyl-CoA => Acetyl-CoA + 3-Oxopregnene-20-carboxyl-CoA. 3,22-Dioxochol-4-en-24-oyl-CoA + CoA <=> 3-Oxopregnene-20-carboxyl-CoA + Acetyl-CoA (R13471, EC 2.3.1.16). Catalysed by acetyl-CoA acyltransferase: Tbon_02725, Tbon_03890.
